Pathway: Oxidative phosphorylation - Haloferax mediterranei
KEGG pathway hme00190
Organism: Haloferax mediterranei (Prokaryotes > Archaea > Methanobacteriota > Haloferax)
Derived from the reference map by orthology, which does not show that the pathway is active here.
Class: Metabolism > Energy metabolism

Reactions
Succinate + Quinone => Fumarate + Hydroquinone. Quinone + Succinate <=> Hydroquinone + Fumarate (R02164, EC 1.3.5.1). Catalysed by succinate dehydrogenase flavoprotein subunit: sdhA (HFX_2823); succinate dehydrogenase iron-sulfur subunit: sdhB (HFX_2824); succinate dehydrogenase cytochrome b subunit: sdhC (HFX_2826); succinate dehydrogenase membrane anchor subunit: sdhD (HFX_2825).
Ubiquinone + NADH + H+ => Ubiquinol + NAD+. Ubiquinone + NADH + H+ + 4 H+ <=> Ubiquinol + NAD+ + 4 H+ (R11945, EC 7.1.1.2). Catalysed by NADH-quinone oxidoreductase subunit A: nuoA (HFX_0976); NADH-quinone oxidoreductase subunit B: nuoB (HFX_0977); NADH-quinone oxidoreductase subunit H: nuoH (HFX_0979); NADH-quinone oxidoreductase subunit I: nuoI (HFX_0980); NADH-quinone oxidoreductase subunit J: nuoJ1 (HFX_0981), nuoJ2 (HFX_0982); NADH-quinone oxidoreductase subunit K: nuoK (HFX_0983); NADH-quinone oxidoreductase subunit L: nuoL (HFX_0984); NADH-quinone oxidoreductase subunit N: nuoN (HFX_0986); NADH-quinone oxidoreductase subunit C/D: nuoD (HFX_0966), nuoCD (HFX_0978).

Other genes on the map
ndh (HFX_1487): NADH dehydrogenase [K03885; EC 1.6.5.9]
ndh (HFX_1637): NADH dehydrogenase [K03885; EC 1.6.5.9]
ctaB (HFX_1010): protoheme IX farnesyltransferase [K02257; EC 2.5.1.141]
HFX_1731: hypothetical protein [K02277; EC 7.1.1.9]
coxC (HFX_1150): cytochrome c oxidase subunit III [K02276; EC 7.1.1.9]
coxA (HFX_0877): cytochrome c oxidase subunit I [K02274; EC 7.1.1.9]
cbaA (HFX_0944): cytochrome c oxidase polypeptide I [K02274; EC 7.1.1.9]
coxA2 (HFX_1732): cytochrome c oxidase subunit I [K15408; EC 7.1.1.9]
cbaB (HFX_0943): cytochrome c oxidase subunit II / ba3-type terminal oxidase subunit II [K02275; EC 7.1.1.9]
coxB (HFX_1011): cytochrome c oxidase subunit II [K02275; EC 7.1.1.9]
coxB4 (HFX_1733): cytochrome c oxidase subunit II [K02275; EC 7.1.1.9]
ctaA (HFX_2442): cytochrome-c-aa3 oxidase assembly factor CtaA [K02259; EC 1.17.99.9]
cydA (HFX_0429): cytochrome d ubiquinol oxidase subunit I [K00425; EC 7.1.1.7]
cydB (HFX_0428): cytochrome d ubiquinol oxidase subunit II [K00426; EC 7.1.1.7]
atpA (HFX_0302): A-type ATP synthase subunit A [K02117; EC 7.1.2.2, 7.2.2.1]
atpB (HFX_0303): A-type ATP synthase subunit B [K02118]
atpC (HFX_0300): A-type ATP synthase subunit C [K02119]
atpD (HFX_0305): A-type ATP synthase subunit D [K02120]
atpE (HFX_0299): A-type ATP synthase subunit E [K02121]
atpF (HFX_0301): A-type ATP synthase subunit F [K02122]
atpH (HFX_0296): A-type ATP synthase subunit H [K02107]
atpI (HFX_0297): A-type ATP synthase subunit I [K02123]
atpK (HFX_0298): A-type ATP synthase subunit K [K02124]
ppa (HFX_0687): inorganic pyrophosphatase [K01507; EC 3.6.1.1]
ppk (HFX_1740): polyphosphate kinase [K00937; EC 2.7.4.1]

Modules complete in this genome
Succinate dehydrogenase, prokaryotes (M00149)
Cytochrome c oxidase, prokaryotes (M00155)
V/A-type ATPase, prokaryotes (M00159)
